One subsystem of EMBL GEMs Streptomyces pathocidini NRRL B 24287, a genome-scale metabolic model of Streptomyces pathocidini NRRL B 24287: 3 reactions and 1 gene.
The model file names no subsystems; reactions are grouped by the subsystem or pathway that their identifiers have in BiGG, VMH, KEGG or MetaCyc, so a group may be only a fragment of its pathway.

- H2O + Raffinose -> D-Galactose + Sucrose in the cytosol. Raffinose galactohydrolase (EC 3.2.1.22), encoded by WP_055471554.1.
- H2O + Tryptophanyl-beta-D-glucuronide -> D-Glucuronate + H+ + L-Tryptophan in the cytosol. Beta-glucuronidase (tryptophanyl), no gene assigned.
- L-Tryptophan + UDP-D-glucuronate <-> UDP + Tryptophanyl-beta-D-glucuronide in the cytosol. Glucuronosyltransferase (tryptophanyl), no gene assigned.

Subsystem: Galactose metabolism